A KEGG organism pathway
Organism: Strongylocentrotus purpuratus (purple sea urchin) (Eukaryotes > Animals > other Deuterostomes > Echinoderms)
Genes are placed on KEGG's reference pathway by orthology. The organism may not use every step.

## Reactions
* Riboflavin => FMN. ATP + Riboflavin <=> ADP + FMN (R00549, EC 2.7.1.26). Catalysed by riboflavin kinase: rfk (584749).
* FMN => FAD. ATP + FMN <=> Diphosphate + FAD (R00161, EC 2.7.7.2). Catalysed by FAD synthetase: 100892036, 115925522, 593348.
* FMN => Riboflavin. FMN + H2O <=> Riboflavin + Orthophosphate (R00548, EC 3.1.3.2). Catalysed by tartrate-resistant acid phosphatase type 5: acp5 (579390), 592236; low molecular weight phosphotyrosine protein phosphatase: 115918886, 591824; lysosomal acid phosphatase: 105446078, 579609, 762863.
* FAD => FMN. FAD + H2O <=> AMP + FMN (R00160, EC 3.6.1.9). Catalysed by ectonucleotide pyrophosphatase/phosphodiesterase family member 1/3: 579858, 591232.

## Compounds on the reference map, across all species
FAD; GTP; FMN; D-Ribulose 5-phosphate; Dimethylallyl diphosphate; Riboflavin; Ribitol; Reduced riboflavin; 5-Amino-6-(5'-phosphoribosylamino)uracil; 2,5-Diamino-6-(5-phospho-D-ribosylamino)pyrimidin-4(3H)-one; FADH2; Prenol; Lumichrome; Reduced FMN; Dimethylbenzimidazole; 6,7-Dimethyl-8-(D-ribityl)lumazine; 5-Amino-6-(5'-phospho-D-ribitylamino)uracil; 5-Amino-6-(1-D-ribitylamino)uracil; 7-Hydroxy-6-methyl-8-ribityllumazine; L-3,4-Dihydroxybutan-2-one 4-phosphate; 2-Amino-5-formylamino-6-(5-phospho-D-ribosylamino)pyrimidin-4(3H)-one; 2,5-Diamino-6-(5-phospho-D-ribitylamino)pyrimidin-4(3H)-one; Dimethylallyl phosphate; Prenylated FMNH2

Name of this pathway: Riboflavin metabolism - Strongylocentrotus purpuratus (purple sea urchin)
KEGG pathway spu00740
Class: Metabolism > Metabolism of cofactors and vitamins

## Related pathways
* Pentose phosphate pathway; Pentose and glucuronate interconversions; Purine metabolism; Porphyrin metabolism; Terpenoid backbone biosynthesis
